A KEGG organism pathway
Organism: Actinoplanes friuliensis (Prokaryotes > Bacteria > Actinomycetota > Actinoplanes)
Genes are placed on KEGG's reference pathway by orthology. The organism may not use every step.

[Interactions and regulation (reference wiring, genes placed by orthology)]
Vancomycin is linked to AFR_19475 [vanSAc] (relation type not given).
AFR_19475 [vanSAc] activates AFR_19470 [vanRAc] by phosphorylation.
AFR_19470 [vanRAc] induces expression of AFR_15495 [vanY]/AFR_09000 [vanY].

[Genes]
AFR_19475: putative two-component system sensor kinase [K18351; EC 2.7.13.3]
AFR_19470: putative two-component system response regulator [K18352]
ddl (AFR_36615): D-alanyl-alanine synthetase A [K01921; EC 6.3.2.4]
AFR_42955: D-alanine--D-alanine ligase [K01921; EC 6.3.2.4]
alr (AFR_04835): alanine racemase [K01775; EC 5.1.1.1]
AFR_10845: UDP-N-acetylmuramoylalanyl-D-glutamyl-2,6-diaminopimelate/D-alanyl-D-alanyl ligase [K01929; EC 6.3.2.10]
AFR_09995: UDP-N-acetylmuramoylalanyl-D-glutamyl-2,6-diaminopimelate--D-alanyl-D-alanine ligase [K01929; EC 6.3.2.10]
mraY (AFR_34650): phospho-N-acetylmuramoyl-pentapeptide-transferase [K01000; EC 2.7.8.13]
mraY (AFR_10000): phospho-N-acetylmuramoyl-pentapeptide-transferase [K01000; EC 2.7.8.13]
AFR_10010: UDP-N-acetylglucosamine-N-acetylmuramyl-(pentapeptide) pyrophosphoryl-undecaprenol N-acetylglucosamine transferase [K02563; EC 2.4.1.227]
AFR_15495: Extracellular matrix-binding protein ebhB [K07260; EC 3.4.17.14]
AFR_09000: putative D-alanyl-D-alanine carboxypeptidase [K07260; EC 3.4.17.14]
AFR_22760: hypothetical protein [K18353]
AFR_25325: hypothetical protein [K18353]

Name of this pathway: Vancomycin resistance - Actinoplanes friuliensis
KEGG pathway afs01502
Class: Human Diseases > Drug resistance: antimicrobial
